A KEGG organism pathway
Organism: Drosophila serrata (Eukaryotes > Animals > Insects > Diptera)
The steps and any description are KEGG's general ones. This genome's genes are matched to them by orthology.

Interactions and regulation (reference wiring, genes placed by orthology):
* Key: -> activation, -| inhibition, => induced expression, =| repressed expression, --- binding, -+- dissociation, ..> indirect effect, -/- lost interaction, ... state change.
* Smurf -> the complex of RpL40 group (RpL40, RpS27A, 110179621 [UBB_C], Ubi-p63E) + Marf group (Marf, Miro, zda, Tom70, 110179442 [FKBP8]) (ubiquitination)
* 110176469 [MARCH5] group (110176469 [MARCH5], 110179724 [MARCH5], 110180560 [MARCH5], 110184417 [MARCH5]) -> the complex of RpL40 group + Marf group (ubiquitination)
* the complex of Pink1 + Tom40/tomboy40/110177961 [TOM40] + Tom70 + tomboy20/Tom20 + Tom7/110176382 [TOM7] -> sina/sinah; ari-1; Atg6
* the complex of Pink1 + Tom40/tomboy40/110177961 [TOM40] + Tom70 + tomboy20/Tom20 + Tom7/110176382 [TOM7] -> park (phosphorylation)
* ari-1 -> the complex of RpL40 group + Marf group (ubiquitination)
* sina/sinah -> the complex of RpL40 group + Marf group (ubiquitination)
* park -> the complex of RpL40 group + Marf group (ubiquitination)
* park -| Marf
* Marf --- Opa1
* HUWE1 -> the complex of RpL40 group + Marf group (ubiquitination)
* Mul1 -> the complex of RpL40 group + Marf group (ubiquitination)
* Usp8 -> park
* Usp30 -| Marf group
* CkIIalpha group (CkIIalpha, Ssl, CkIIbeta, CkIIbeta2, 110179339 [CSNK2B]) -| 110182713 [FUNDC1]/110183322 [FUNDC1] (phosphorylation)
* 110182713 [FUNDC1]/110183322 [FUNDC1] --- Atg8a/Atg8b
* Src64B -| 110182713 [FUNDC1]/110183322 [FUNDC1] (phosphorylation)
* Pgam5/Pgam5-2 -| 110182713 [FUNDC1]/110183322 [FUNDC1] (dephosphorylation)
* BNIP3 --- Atg8a/Atg8b
* PEK -> eIF2alpha (phosphorylation)
* eIF2alpha -> crc/110180588 [ATF4]
* crc/110180588 [ATF4] => park
* Ras85D/Ras64B -> sima/110186957 [HIF1A] (indirect effect)
* sima/110186957 [HIF1A] => BNIP3
* bsk -> Jra (phosphorylation)
* zda/110179442 [FKBP8] --- Atg8a/Atg8b
* Mul1 --- Atg8a/Atg8b
* 110177834 [SAM50] --- Atg8a/Atg8b
* Phb2 --- Atg8a/Atg8b
* 110186268 [MTX]/110187048 [MTX]/110190134 [MTX] --- Atg8a/Atg8b
* Rabex-5 -> 110187309 [RAB5B]
* the complex of Mon1 + Ccz1 -> Rab7
* Fis1 -> Tbc1d15-17
* Tbc1d15-17 -> Rab7

Genes:
* Pink1 (110183537): uncharacterized protein LOC110183537 [K05688; EC 2.7.11.1]
* 110176382: mitochondrial import receptor subunit TOM7 homolog [K17771]
* Tom7 (110188936): LOW QUALITY PROTEIN: mitochondrial import receptor subunit TOM7 homolog [K17771]
* 110177961: mitochondrial import receptor subunit TOM40 homolog 1-like [K11518]
* Tom40 (110184582): mitochondrial import receptor subunit TOM40 homolog 1 [K11518]
* tomboy40 (110189280): mitochondrial import receptor subunit TOM40 homolog 2 [K11518]
* tomboy20 (110176550): mitochondrial import receptor subunit TOM20 homolog [K17770]
* Tom20 (110190111): mitochondrial import receptor subunit TOM20 homolog [K17770]
* Tom70 (110184985): mitochondrial import receptor subunit TOM70 [K17768]
* park (110190005): E3 ubiquitin-protein ligase parkin [K04556; EC 2.3.2.31]
* 110176469: E3 ubiquitin-protein ligase MARCH5 [K10660; EC 2.3.2.27]
* 110179724: E3 ubiquitin-protein ligase MARCH5 [K10660; EC 2.3.2.27]
* 110180560: E3 ubiquitin-protein ligase MARCH5-like [K10660; EC 2.3.2.27]
* 110184417: E3 ubiquitin-protein ligase MARCH5 [K10660; EC 2.3.2.27]
* Smurf (110190976): E3 ubiquitin-protein ligase Smurf1 [K04678; EC 2.3.2.26]
* Mul1 (110183641): mitochondrial ubiquitin ligase activator of NFKB 1 [K15688; EC 2.3.2.27]
* HUWE1 (110187107): E3 ubiquitin-protein ligase HUWE1 isoform X1 [K10592; EC 2.3.2.26]
* sina (110190322): E3 ubiquitin-protein ligase sina [K04506; EC 2.3.2.27]
* sinah (110190323): probable E3 ubiquitin-protein ligase sinah [K04506; EC 2.3.2.27]
* ari-1 (110184131): potential E3 ubiquitin-protein ligase ariadne-1 [K11968; EC 2.3.2.31]
* Marf (110181561): transmembrane GTPase Marf isoform X1 [K06030; EC 3.6.5.-]
* Miro (110188722): mitochondrial Rho GTPase isoform X1 [K07870; EC 3.6.5.-]
* RpL40 (110176992): ubiquitin-60S ribosomal protein L40 [K02927]
* RpS27A (110183363): ubiquitin-40S ribosomal protein S27a [K02977]
* 110179621: polyubiquitin-C [K08770]
* Ubi-p63E (110185170): uncharacterized protein LOC110185170 isoform X1 [K08770]
* IKKepsilon (110184957): LOW QUALITY PROTEIN: serine/threonine-protein kinase TBK1 [K05410; EC 2.7.11.10]
* Atg8a (110184426): gamma-aminobutyric acid receptor-associated protein [K08341]
* Atg8b (110188563): gamma-aminobutyric acid receptor-associated protein-like 1 [K08341]
* Atg6 (110191425): beclin-1-like protein [K08334]
* Usp8 (110187677): ubiquitin carboxyl-terminal hydrolase 8 isoform X1 [K11839; EC 3.4.19.12]
* Usp30 (110182836): ubiquitin carboxyl-terminal hydrolase 30 homolog [K11851; EC 3.4.19.12]
* Pgam5 (110179528): LOW QUALITY PROTEIN: serine/threonine-protein phosphatase Pgam5, mitochondrial [K15637; EC 3.1.3.16]
* Pgam5-2 (110179575): serine/threonine-protein phosphatase Pgam5, mitochondrial [K15637; EC 3.1.3.16]
* CkIIalpha (110187675): casein kinase II subunit alpha [K03097; EC 2.7.11.1]
* Ssl (110178505): suppressor-of-stellate-like protein isoform X1 [K03115]
* 110179339: suppressor-of-stellate-like protein isoform X1 [K03115]
* CkIIbeta (110179616): casein kinase II subunit beta isoform X1 [K03115]
* CkIIbeta2 (110182903): casein kinase II subunit beta' [K03115]
* Src64B (110189978): tyrosine-protein kinase Src64B [K05704; EC 2.7.10.2]
* 110182713: LOW QUALITY PROTEIN: FUN14 domain-containing protein 1 [K17986]
* 110183322: FUN14 domain-containing protein 2 [K17986]
* BNIP3 (110184671): BCL2/adenovirus E1B 19 kDa protein-interacting protein 3 isoform X1 [K15464]
* 110179442: peptidyl-prolyl cis-trans isomerase FKBP8-like [K09574; EC 5.2.1.8]
* zda (110189381): peptidyl-prolyl cis-trans isomerase FKBP8 [K09574; EC 5.2.1.8]
* 110177834: SAM50-like protein CG7639 [K07277]
* Phb2 (110184061): prohibitin-2 isoform X1 [K17081]
* 110186268: metaxin-1 homolog isoform X1 [K17776]
* 110187048: metaxin-2 [K17776]
* 110190134: metaxin-2 [K17776]
* PEK (110177163): eukaryotic translation initiation factor 2-alpha kinase isoform X1 [K08860; EC 2.7.11.1]
* eIF2alpha (110181647): eukaryotic translation initiation factor 2 subunit 1 [K03237]
* 110180588: LOW QUALITY PROTEIN: uncharacterized protein LOC110180588 [K04374]
* crc (110182735): uncharacterized protein LOC110182735 isoform X1 [K04374]
* bsk (110183323): stress-activated protein kinase JNK [K04440; EC 2.7.11.24]
* Jra (110178000): LOW QUALITY PROTEIN: transcription factor AP-1 [K04448]
* Ras85D (110184584): ras-like protein 1 [K07827]
* Ras64B (110183706): ras-like protein 2 [K07830]
* sima (110186157): protein similar-like [K08268]
* 110186957: protein similar [K08268]
* foxo (110190953): forkhead box protein O isoform X1 [K09408]
* Rabex-5 (110187052): LOW QUALITY PROTEIN: rab5 GDP/GTP exchange factor [K20131]
* 110187309: ras-related protein Rab-5B-like [K07888]
* Mon1 (110179161): vacuolar fusion protein MON1 homolog A [K20195]
* Ccz1 (110185171): vacuolar fusion protein CCZ1 homolog [K27045]
* Rab7 (110191382): ras-related protein Rab-7a [K07897; EC 3.6.5.2]
* Tbc1d15-17 (110178118): TBC1 domain family member 15 [K20168]
* Fis1 (110188778): mitochondrial fission 1 protein isoform X1 [K17969]
* Atg9 (110179710): autophagy-related protein 9A [K17907]
* Opa1 (110184112): dynamin-like 120 kDa protein, mitochondrial isoform X1 [K17079; EC 3.6.5.5]
* TER94 (110178352): transitional endoplasmic reticulum ATPase TER94 isoform X1 [K13525]

This pathway is Mitophagy - animal - Drosophila serrata.
KEGG pathway dsr04137
Class: Cellular Processes > Transport and catabolism
